Regulon: LOC103857508 targets
Species: Brassica rapa
Database: PlantRegMap

Genes with the motif in their promoter (327):
LOC103848879, LOC103837221, LOC103856052, LOC103870694, LOC103834287, LOC103857012, LOC103835811, LOC103860318, LOC103835632, LOC103835208, LOC103849034, LOC103858692, LOC103869567, LOC103873957, LOC103867340, LOC103837448, LOC103840608, LOC103828249, LOC103843667, LOC103847414, LOC103847040, LOC103860638, LOC103871347, LOC103835514, LOC103855874,
LOC103831035, LOC103868674, LOC103872705, LOC103835182, LOC103857847, LOC103854739, LOC103835297, LOC103848010, LOC103843675, LOC103838242, LOC103829455, LOC103837661, LOC103843078, LOC103864406, LOC103871817, LOC103862428, LOC103855959, LOC103845727, LOC103841294, LOC103875312, LOC103872978, LOC103840849, LOC103843383, LOC103861869, LOC103829421,
LOC103857905, LOC103835060, LOC103863082, LOC103835192, LOC103839415, LOC103874726, LOC103836439, LOC103856318, LOC103828298, LOC103832071, LOC103855632, LOC103837140, LOC103843883, LOC103831395, LOC103860317, LOC103832708, LOC103863836, LOC103865669, LOC103833963, LOC103828849, LOC103873579, LOC103862379, LOC103843831, LOC103837519, LOC103862505,
LOC103837284, LOC103866844, LOC103848215, LOC103838551, LOC103846985, LOC103861606, LOC103864649, LOC103873021, LOC103873407, LOC103874975, LOC103855665, LOC103827931, LOC103847168, LOC103853426, LOC103870808, LOC103836956, LOC103866679, LOC103829987, LOC103852799, LOC103850643, LOC103836215, LOC103832399, LOC103861065, LOC103842779, LOC103844900,
LOC103865698, LOC103829721, LOC103862041, LOC103865511, LOC103862320, LOC103844170, LOC103869509, LOC103830043, LOC103841587, LOC103829144, LOC103838287, LOC103859832, LOC103868340, LOC103847699, LOC103865941, LOC103843271, LOC103846394, LOC103870934, LOC103834530, LOC103843333, LOC103829452, LOC103858769, LOC103849436, LOC103833028, LOC103843594,
LOC103849945, LOC103862676, LOC103875058, LOC103853917, LOC103863707, LOC103860182, LOC103843719, LOC103854938, TRNAP-UGG, LOC103830168, LOC103874703, LOC103857766, LOC103831154, LOC103845913, LOC103868755, LOC103844163, LOC103842524, LOC103874148, LOC103868711, LOC103852983, LOC103842642, LOC103858437, LOC103862979, LOC103841433, LOC103837779,
LOC103829236, TRNAI-UAU, LOC103844490, LOC103843862, LOC103838366, LOC103844508, LOC103848249, LOC103845552, LOC103835209, LOC103860087, LOC103832203, LOC103873569, LOC103871182, LOC103837226, LOC103858599, LOC103849762, LOC103850836, LOC103848091, LOC103867861, LOC103844949, LOC103848528, LOC103858604, LOC103843674, LOC103857793, LOC103847729,
LOC103841293, LOC103850186, LOC103828399, LOC103869203, LOC103856547, LOC103840877, LOC103859590, LOC103836521, LOC103855991, LOC103843924, LOC103836817, LOC103838829, LOC103837138, LOC103867367, LOC103856734, LOC103852137, LOC103843298, LOC103856020, LOC103851424, TRNAI-AAU, LOC103866210, LOC103844151, LOC103855289, LOC103852525, LOC103870585,
LOC103846413, LOC103835743, LOC103828551, LOC103873023, LOC103849374, LOC103863228, LOC103868020, LOC103870836, LOC103838036, LOC103850548, LOC103855691, LOC103847413, LOC103844489, TRNAR-UCG, LOC103865554, LOC103851092, LOC103858814, LOC103829424, LOC103875137, LOC103862016, LOC103833803, LOC103842897, LOC103871174, LOC103827908, LOC103842028,
LOC103831575, LOC103854753, LOC103857341, LOC103861090, LOC103871999, LOC103849181, LOC103868920, LOC103857632, LOC103867591, LOC103839307, LOC103850875, LOC103838300, LOC103834712, LOC103875360, LOC103855440, LOC103875460, LOC103828883, LOC103869642, LOC103838227, LOC103854210, LOC103857005, LOC103861355, LOC103830976, LOC103869646, LOC103871107,
LOC103865974, LOC103829575, LOC103855516, LOC103828323, LOC103836608, LOC103842346, LOC103862734, LOC103861617, LOC103858225, LOC103875061, LOC103859836, LOC103844420, LOC103842559, LOC103848005, LOC103831205, LOC103838907, LOC103854104, LOC103839182, LOC103830613, LOC103828138, LOC103844866, LOC103851870, LOC103862443, LOC103867762, LOC103841620,
LOC103873104, LOC103862144, LOC103870848, LOC103845011, LOC103841729, LOC103868068, LOC103862442, LOC103864607, LOC103851911, LOC103851848, LOC103871556, LOC103864295, LOC103857820, LOC103829680, LOC103868095, LOC103871822, LOC103854964, LOC103855631, LOC103850642, LOC103836607, LOC103866270, LOC103853027, LOC103863240, LOC103828400, LOC103831316,
LOC103867753, LOC103837434, LOC103840392, LOC103866635, LOC103857184, LOC103854103, LOC103843272, LOC103854402, LOC103850872, LOC103871697, LOC103850550, LOC103869948, LOC103869283, LOC103842744, LOC103872400, LOC103864553, LOC103831449, LOC103834167, LOC103867766, LOC103853794, LOC103828417, LOC103842937, LOC103844667, LOC103846612, LOC103872625,
LOC103854492, LOC103855687
